Pathway: Biosynthesis of various plant secondary metabolites - Benincasa hispida (wax gourd)
KEGG pathway bhj00999
Organism: Benincasa hispida (wax gourd) (Eukaryotes > Plants > Eudicots > Cucumber family)
Projected from a reference pathway through KEGG orthologs, so not all of it need apply to this organism.
Class: Metabolism > Biosynthesis of other secondary metabolites

[Reactions]
- (S)-2,3-Epoxysqualene <=> beta-Amyrin (R06469, EC 5.4.99.39). Catalysed by beta-amyrin synthase: 120079834, 120080055, 120069943, 120075890.
- beta-Amyrin => Oleanolic acid. beta-Amyrin + 3 Oxygen + 3 [Reduced NADPH---hemoprotein reductase] <=> Oleanolic acid + 3 [Oxidized NADPH---hemoprotein reductase] + 4 H2O (R10924, EC 1.14.14.126). Catalysed by beta-amyrin 28-monooxygenase: 120069984, 120070901.
- (+)-Pinoresinol => Lariciresinol. Lariciresinol + NADP+ <=> (+)-Pinoresinol + NADPH + H+ (R10225, EC 1.23.1.1). Catalysed by pinoresinol/lariciresinol reductase: 120077628, 120078251.
- Lariciresinol => Secoisolariciresinol. Secoisolariciresinol + NADP+ <=> Lariciresinol + NADPH + H+ (R10226, EC 1.23.1.2). Catalysed by pinoresinol/lariciresinol reductase: 120077628, 120078251.
- L-Methionine => S-Adenosyl-L-methionine. Orthophosphate + Diphosphate + S-Adenosyl-L-methionine <=> ATP + L-Methionine + H2O (R00177, EC 2.5.1.6). Catalysed by S-adenosylmethionine synthetase: 120090476, MAT3 (120072915), 120085615.
- S-Adenosyl-L-methionine => Nicotianamine. 3 S-Adenosyl-L-methionine <=> 3 5'-Methylthioadenosine + Nicotianamine (R00075, EC 2.5.1.43). Catalysed by nicotianamine synthase: 120080081, 120080591, 120070769, 120071986.
- (-)-Pinoresinol => (-)-Lariciresinol. (-)-Lariciresinol + NADP+ <=> (-)-Pinoresinol + NADPH + H+ (R10227, EC 1.23.1.3). Catalysed by pinoresinol/lariciresinol reductase: 120077628, 120078251.
- (-)-Lariciresinol => (+)-Secoisolariciresinol. (+)-Secoisolariciresinol + NADP+ <=> (-)-Lariciresinol + NADPH + H+ (R10228, EC 1.23.1.4). Catalysed by pinoresinol/lariciresinol reductase: 120077628, 120078251.
- cis-beta-D-Glucosyl-2-hydroxycinnamate => cis-2-Hydroxycinnamate. cis-beta-D-Glucosyl-2-hydroxycinnamate + H2O <=> cis-2-Hydroxycinnamate + D-Glucose (R04998, EC 3.2.1.21). Catalysed by beta-glucosidase: 120090301, 120091465, 120091476, BGLU42 (120080442), 120091720, 120070691, 120071535, 120071556, 120071571, 120071573, 120071577, 120072106, 120072355, BGLU41 (120086081), BGLU40 (120076517); beta-glucosidase: 120091518, 120091530, 120091948, 120081540, 120081541, 120071138, 120082769, 120083083, 120087956; beta-glucosidase: 120091970, 120080863, 120070362, 120083137, 120083881, 120084808, 120086124, 120086125, 120086572.
- Scopoletin => Scopolin. UDP-glucose + Scopoletin <=> UDP + Scopolin (R03594, EC 2.4.1.128). Catalysed by scopoletin glucosyltransferase: 120078475, 120082980, 120077482, 120077901, 120078120, 120078151.
- 3-Dehydroshikimate => 3,5-Dehydroshikimate. 3-Dehydroshikimate + NADP+ <=> 3,5-Dehydroshikimate + NADPH + H+ (R12885, EC 1.1.1.25). Catalysed by 3-dehydroquinate dehydratase / shikimate dehydrogenase: 120073355, 120088083.
- Gallate => 1-O-Galloyl-beta-D-glucose. UDP-glucose + Gallate <=> UDP + 1-O-Galloyl-beta-D-glucose (R03297, EC 2.4.1.136). Catalysed by gallate 1-beta-glucosyltransferase: 120077332, 120078254.
